Nectin/Necl trans heterodimerization

Organism: Xenopus tropicalis
Source: Reactome R-XTR-420597

Inferred computationally, by protein orthology, from the curated human pathway; names of forms and residue numbers follow that pathway's proteins.

Part of: Adherens junctions interactions

PMID: 18648374, 17942295

Steps (the source gives no order):

Reaction 1: Nectin-1:PVRL3 trans heterodimer formation
Inputs: Nectin-1 cis homodimer [plasma membrane] + PVRL3 dimer [plasma membrane]
Outputs: Nectin-1:PVRL3 trans heterodimer [cell junction]
Where:
  Nectin-1 cis homodimer = complex of 2 nectin1
  PVRL3 dimer = complex of 2 nectin3
  Nectin-1:PVRL3 trans heterodimer = complex of Nectin-1 cis homodimer, PVRL3 dimer
PMID: 11544254

Reaction 2: Nectin-1:Nectin-4 trans heterodimer formation
Inputs: Nectin-4 cis homodimer [plasma membrane] + Nectin-1 cis homodimer [plasma membrane]
Outputs: Nectin-1:Nectin-4 trans heterodimer [cell junction]
Where:
  Nectin-4 cis homodimer = complex of 2 Ghost homologue of PVRL4
  Nectin-1:Nectin-4 trans heterodimer = complex of Nectin-4 cis homodimer, Nectin-1 cis homodimer
PMID: 11544254

Reaction 3: Necl-1:Necl-2 trans heterodimer interaction
Inputs: CADM1 [plasma membrane] + CADM3 [plasma membrane]
Outputs: Necl-1:Necl-2 trans heterodimer [cell junction]
Where:
  Necl-1:Necl-2 trans heterodimer = complex of CADM1, CADM3
PMID: 15741237

Reaction 4: Necl-2:Nectin 3 trans heterodimer interaction
Inputs: CADM1 [plasma membrane] + nectin3 [plasma membrane]
Outputs: Nectin-3:Necl-2 trans heterodimer [cell junction]
Where:
  Nectin-3:Necl-2 trans heterodimer = complex of CADM1, nectin3
PMID: 12759359

Reaction 5: Nectin-2:Nectin 3 trans heterodimer interaction
Inputs: Nectin-2 cis homodimer [plasma membrane] + PVRL3 dimer [plasma membrane]
Outputs: Nectin-2:PVRL3 transheterodimer [cell junction]
Where:
  Nectin-2 cis homodimer = complex of 2 nectin2
  Nectin-2:PVRL3 transheterodimer = complex of Nectin-2 cis homodimer, PVRL3 dimer
PMID: 11544254

Reaction 6: Necl-1:Nectin-1 trans heterodimer interaction
Inputs: nectin1 [plasma membrane] + CADM3 [plasma membrane]
Outputs: Necl-1:Nectin-1 trans heterodimer [cell junction]
Where:
  Necl-1:Nectin-1 trans heterodimer = complex of nectin1, CADM3
PMID: 15741237, 11544254

Reaction 7: Necl-1:Nectin 3 trans heterodimer interaction
Inputs: CADM3 [plasma membrane] + nectin3 [plasma membrane]
Outputs: Necl-1:Nectin-3 trans heterodimer [cell junction]
Where:
  Necl-1:Nectin-3 trans heterodimer = complex of CADM3, nectin3
PMID: 15741237, 11544254

Genes (5): cadm1, cadm3, nectin1, nectin2, nectin3